EMBL GEMs Lysobacter arseniciresistens ZS79: Pentose phosphate pathway
Organism: Lysobacter arseniciresistens ZS79
11 reactions and 8 genes.
The model file names no subsystems; reactions are grouped by the subsystem or pathway that their identifiers have in BiGG, VMH, KEGG or MetaCyc, so a group may be only a fragment of its pathway.

1. Glucose 6-phosphate dehydrogenase, EC 1.1.1.49
   D-Glucose 6-phosphate + Nicotinamide adenine dinucleotide phosphate <=> 6-phospho-D-glucono-1,5-lactone + H+ + Nicotinamide adenine dinucleotide phosphate - reduced  (cytosol)
   Genes: WP_036213270.1

2. 6-phosphogluconolactonase, EC 3.1.1.31
   6-phospho-D-glucono-1,5-lactone + H2O => 6-Phospho-D-gluconate + H+  (cytosol)
   Genes: WP_081975027.1

3. 6-phosphogluconate dehydratase, EC 4.2.1.12
   6-Phospho-D-gluconate => 2-Dehydro-3-deoxy-D-gluconate 6-phosphate + H2O  (cytosol)
   Genes: WP_036213274.1

4. 2-dehydro-3-deoxy-phosphogluconate aldolase, EC 4.1.2.55
   2-Dehydro-3-deoxy-D-gluconate 6-phosphate => Glyceraldehyde 3-phosphate + Pyruvate  (cytosol)
   Genes: WP_036213278.1

5. Transaldolase, EC 2.2.1.2
   Glyceraldehyde 3-phosphate + Sedoheptulose 7-phosphate <=> D-Erythrose 4-phosphate + D-Fructose 6-phosphate  (cytosol)

6. Transketolase, EC 2.2.1.1
   D-Erythrose 4-phosphate + D-Xylulose 5-phosphate <=> D-Fructose 6-phosphate + Glyceraldehyde 3-phosphate  (cytosol)
   Genes: WP_036211394.1

7. Transketolase, EC 2.2.1.1
   Alpha-D-Ribose 5-phosphate + D-Xylulose 5-phosphate <=> Glyceraldehyde 3-phosphate + Sedoheptulose 7-phosphate  (cytosol)
   Genes: WP_036211394.1

8. Glucose 6 phosphate isomerase, EC 5.3.1.9
   D-Glucose 6-phosphate <=> Beta D glucose 6 phosphate  (cytosol)
   Genes: WP_036213543.1

9. Beta-D-Glucose-6-phosphate NADP+ 1-oxoreductase, EC 1.1.1.49
   Nicotinamide adenine dinucleotide phosphate + Beta D glucose 6 phosphate => 6-phospho-D-glucono-1,5-lactone + H+ + Nicotinamide adenine dinucleotide phosphate - reduced  (cytosol)
   Genes: WP_036213270.1

10. Ribose-5-phosphate isomerase, EC 5.3.1.6
   Alpha-D-Ribose 5-phosphate <=> D-Ribulose 5-phosphate  (cytosol)
   Genes: WP_036211477.1

11. Ribulose 5-phosphate 3-epimerase, EC 5.1.3.1
   D-Ribulose 5-phosphate <=> D-Xylulose 5-phosphate  (cytosol)
   Genes: WP_036211584.1